LPS lipid A biosynthesis in Cellulomonas persica

Class: Bacterial outer membrane biogenesis. Proteins placed by automatic annotation (unreviewed entries).

Member: UDP-N-acetylglucosamine diphosphorylase (EC 2.7.7.23); glucosamine-1-phosphate N-acetyltransferase (EC 2.3.1.157). Genes: glmU (CPE01_27790, A0A510UX01)
  N-acetyl-alpha-D-glucosamine 1-phosphate + UTP + H(+) = UDP-N-acetyl-alpha-D-glucosamine + diphosphate [RHEA:13509]
  alpha-D-glucosamine 1-phosphate + acetyl-CoA = N-acetyl-alpha-D-glucosamine 1-phosphate + CoA + H(+) [RHEA:13725]
